7,8-dihydroneopterin triphosphate biosynthesis in Mycobacterium angelicum

Class: Cofactor biosynthesis. Proteins placed by automatic annotation (unreviewed entries).

Sub-pathway: 7,8-dihydroneopterin triphosphate from GTP
Step 1 of 1: GTP cyclohydrolase I (EC 3.5.4.16). Genes: folE (BST12_27455, A0A1W9Z917), BST12_15775 (A0A1W9ZQY3), BST12_11570 (A0A1W9ZVS0)
  GTP + H2O = 7,8-dihydroneopterin 3'-triphosphate + formate + H(+) [RHEA:17473]
